DTTP biosynthesis in Thermanaeromonas toyohensis ToBE

Class: Pyrimidine metabolism. Proteins placed by automatic annotation (unreviewed entries).

Member: thymidylate synthase (FAD) (EC 2.1.1.148). Genes: thyX (SAMN00808754_0022, A0A1W1V5C2)
  dUMP + (6R)-5,10-methylene-5,6,7,8-tetrahydrofolate + NADPH + H(+) = dTMP + (6S)-5,6,7,8-tetrahydrofolate + NADP(+) [RHEA:29043]
